Pentose phosphate pathway in Enterovibrio nigricans DSM 22720
Subsystem of EMBL GEMs Enterovibrio nigricans DSM 22720, a genome-scale metabolic model of Enterovibrio nigricans DSM 22720. It holds 14 reactions and 14 genes.
The model file names no subsystems; reactions are grouped by the subsystem or pathway that their identifiers have in BiGG, VMH, KEGG or MetaCyc, so a group may be only a fragment of its pathway.

- D-Glucose 6-phosphate + NADP+ <=> 6-phospho-D-glucono-1,5-lactone + H+ + NADPH in the cytosol. Glucose 6-phosphate dehydrogenase (EC 1.1.1.49), encoded by WP_078754596.1.
- 6-phospho-D-glucono-1,5-lactone + H2O => 6-Phospho-D-gluconate + H+ in the cytosol. 6-phosphogluconolactonase (EC 3.1.1.31), encoded by WP_078754595.1.
- 6-Phospho-D-gluconate => 2-Dehydro-3-deoxy-D-gluconate 6-phosphate + H2O in the cytosol. 6-phosphogluconate dehydratase (EC 4.2.1.12), encoded by WP_078752858.1.
- 2-Dehydro-3-deoxy-D-gluconate 6-phosphate => Glyceraldehyde 3-phosphate + Pyruvate in the cytosol. 2-dehydro-3-deoxy-phosphogluconate aldolase (EC 4.1.2.55), encoded by WP_078752855.1 or WP_078753595.1.
- Glyceraldehyde 3-phosphate + Sedoheptulose 7-phosphate <=> D-Erythrose 4-phosphate + D-Fructose 6-phosphate in the cytosol. Transaldolase (EC 2.2.1.2), encoded by WP_078753638.1.
- Sedoheptulose 1,7-bisphosphate <=> Dihydroxyacetone phosphate + D-Erythrose 4-phosphate in the cytosol. Sedoheptulose 1,7-bisphosphate D-glyceraldehyde-3-phosphate-lyase (EC 4.1.2.13), encoded by WP_078750916.1 or WP_078752874.1.
- D-Erythrose 4-phosphate + D-Xylulose 5-phosphate <=> D-Fructose 6-phosphate + Glyceraldehyde 3-phosphate in the cytosol. Transketolase (EC 2.2.1.1), encoded by WP_078750912.1 or WP_078753639.1.
- Alpha-D-Ribose 5-phosphate + D-Xylulose 5-phosphate <=> Glyceraldehyde 3-phosphate + Sedoheptulose 7-phosphate in the cytosol. Transketolase (EC 2.2.1.1), encoded by WP_078750912.1 or WP_078753639.1.
- ATP + Sedoheptulose 7-phosphate => ADP + H+ + Sedoheptulose 1,7-bisphosphate in the cytosol. Phosphofructokinase (s7p) (EC 2.7.1.11), encoded by WP_078751535.1.
- 6-Phospho-D-gluconate + NADP+ => CO2 + NADPH + D-Ribulose 5-phosphate in the cytosol. Phosphogluconate dehydrogenase (EC 1.1.1.44), encoded by WP_078754594.1.
- D-Ribulose 5-phosphate <=> D-Xylulose 5-phosphate in the cytosol. Ribulose 5-phosphate 3-epimerase (EC 5.1.3.1), encoded by WP_078751488.1.
- Alpha-D-Ribose 5-phosphate <=> D-Ribulose 5-phosphate in the cytosol. Ribose-5-phosphate isomerase (EC 5.3.1.6), encoded by WP_078750954.1.
- D-Glucose 6-phosphate <=> Beta D glucose 6 phosphate in the cytosol. Glucose 6 phosphate isomerase (EC 5.3.1.9), no gene assigned.
- NADP+ + Beta D glucose 6 phosphate => 6-phospho-D-glucono-1,5-lactone + H+ + NADPH in the cytosol. Beta-D-Glucose-6-phosphate NADP+ 1-oxoreductase (EC 1.1.1.49), encoded by WP_078754596.1.

Genes: WP_078752855.1, WP_078753595.1, WP_078752858.1, WP_078750916.1, WP_078752874.1, WP_078754596.1, WP_078754594.1, WP_078751535.1, WP_078754595.1, WP_078751488.1, WP_078750954.1, WP_078753638.1, WP_078750912.1, WP_078753639.1